UMP biosynthesis via de novo pathway in Nonomuraea solani

Class: Pyrimidine metabolism. Proteins placed by automatic annotation (unreviewed entries).

Sub-pathway: (S)-dihydroorotate from bicarbonate
Step 1 of 3: carbamoyl-phosphate synthase (glutamine-hydrolyzing) (EC 6.3.5.5); glutaminase (EC 3.5.1.2). Genes: carA (SAMN05444920_105329, A0A1H6DG62)
  hydrogencarbonate + L-glutamine + 2 ATP + H2O = carbamoyl phosphate + L-glutamate + 2 ADP + phosphate + 2 H(+) [RHEA:18633]
  L-glutamine + H2O = L-glutamate + NH4(+) [RHEA:15889]
Step 1 of 3: carbamoyl-phosphate synthase (glutamine-hydrolyzing) (EC 6.3.5.5); carbamoyl-phosphate synthase (ammonia) (EC 6.3.4.16). Genes: carB (SAMN05444920_105328, A0A1H6DG65)
  hydrogencarbonate + L-glutamine + 2 ATP + H2O = carbamoyl phosphate + L-glutamate + 2 ADP + phosphate + 2 H(+) [RHEA:18633]
  hydrogencarbonate + NH4(+) + 2 ATP = carbamoyl phosphate + 2 ADP + phosphate + 2 H(+) [RHEA:18029]
Step 2 of 3: aspartate carbamoyltransferase (EC 2.1.3.2). Genes: pyrB (SAMN05444920_105331, A0A1H6DHR3)
  carbamoyl phosphate + L-aspartate = N-carbamoyl-L-aspartate + phosphate + H(+) [RHEA:20013]
Step 3 of 3: dihydroorotase (EC 3.5.2.3). Genes: pyrC (SAMN05444920_105330, A0A1H6DFJ4)
  (S)-dihydroorotate + H2O = N-carbamoyl-L-aspartate + H(+) [RHEA:24296]

Sub-pathway: orotate from (S)-dihydroorotate (quinone route)
Step 1 of 1: dihydroorotate dehydrogenase (quinone) (EC 1.3.5.2). Genes: pyrD (SAMN05444920_12967, A0A1H6F038)
  (S)-dihydroorotate + a quinone = orotate + a quinol [RHEA:30187]

Sub-pathway: UMP from orotate
Step 1 of 2: orotate phosphoribosyltransferase (EC 2.4.2.10). Genes: pyrE (SAMN05444920_104341, A0A1H6CTW9)
  orotidine 5'-phosphate + diphosphate = orotate + 5-phospho-alpha-D-ribose 1-diphosphate [RHEA:10380]
Step 2 of 2: orotidine-5'-phosphate decarboxylase (EC 4.1.1.23). Genes: pyrF (SAMN05444920_105325, A0A1H6DG46), SAMN05444920_107212 (A0A1H6E0V9)
  orotidine 5'-phosphate + H(+) = UMP + CO2 [RHEA:11596]

Not placed at a step:
Member. Genes: pyrD (SAMN05444920_105326, A0A1H6DG42)
  (S)-dihydroorotate + A = orotate + AH2 [RHEA:18073]
